Organism: Brassica rapa
Source: MapMan bin assignment (PLAZA 5.0)

Genes assigned to this bin (2):
- BraA01t04387Z
- BraA05t22819Z

MapMan bin: Protein biosynthesis > translation initiation > Pre-Initiation Complex (PIC) module > eIF2 Met-tRNA binding factor activity > eIF2-GDP recycling complex (eIF2B) > component eIF2B-beta
Identifier: 17.4.1.2.3.2
Parent bin: Protein biosynthesis > translation initiation > Pre-Initiation Complex (PIC) module > eIF2 Met-tRNA binding factor activity > eIF2-GDP recycling complex (eIF2B)
